# Pag.B09G000624.1.v3.1
Organism: Populus alba x Populus glandulosa

Receptors in cell-cell communication lists:
Pag.A02G001982.2.v3.1: listed by PlantPhoneDB; from orthologs
Pag.A02G001982.3.v3.1: listed by PlantPhoneDB; from orthologs
Pag.A02G002011.1.v3.1: listed by PlantPhoneDB; from orthologs
Pag.A10G000540.3.v3.1: listed by PlantPhoneDB; from orthologs
Pag.A10G000540.4.v3.1: listed by PlantPhoneDB; from orthologs
Pag.A10G001393.1.v3.1: listed by PlantPhoneDB; from orthologs
Pag.B01G000481.1.v3.1: listed by PlantPhoneDB; from orthologs
Pag.B01G000481.2.v3.1: listed by PlantPhoneDB; from orthologs
Pag.B01G000494.1.v3.1: listed by PlantPhoneDB; from orthologs
Pag.B05G001361.1.v3.1: listed by PlantPhoneDB; from orthologs
Pag.B06G002012.1.v3.1: listed by PlantPhoneDB; from orthologs
Pag.B10G000835.9.v3.1: listed by PlantPhoneDB; from orthologs